Organism: Zea mays
Source: MapMan bin assignment (MapMan store resource 537)

Genes assigned to this bin (1):
- LOC100383555 (Peptidyl-prolyl cis-trans isomerase CYP40)

MapMan bin: RNA processing > mRNA silencing > miRNA pathway > RNA-induced silencing complex (RISC) assembly and export > AGO1-regulatory protein (SQN)
Identifier: 16.5.2.2.2
Parent bin: RNA processing > mRNA silencing > miRNA pathway > RNA-induced silencing complex (RISC) assembly and export
